Heparin biosynthesis in Amphiprion ocellaris

Class: Glycan metabolism. Proteins placed by automatic annotation (unreviewed entries).

Member: [heparan sulfate]-glucosamine N-sulfotransferase (EC 2.8.2.8). Genes: ENSAOCG00000000385.2 (A0A3Q1B115)
  alpha-D-glucosaminyl-[heparan sulfate](n) + 3'-phosphoadenylyl sulfate = N-sulfo-alpha-D-glucosaminyl-[heparan sulfate](n) + adenosine 3',5'-bisphosphate + 2 H(+) [RHEA:21980]
Other members. Genes: ENSAOCG00000011606.2 (A0A3Q1B163), NDST3 (A0A3Q1D069)
